# ENSOARG00020038713
Organism: Ovis aries

Receptors in cell-cell communication lists:
TNFRSF9: listed by ConnectomeDB2025; inferred from the human pair; PMID 13130507, 8088337, 9045669